Organism: Glossina palpalis gambiensis. Proteins placed by automatic annotation (unreviewed entries).

Sub-pathway: phosphatidylglycerol from CDP-diacylglycerol
Step 1 of 2: CDP-diacylglycerol--glycerol-3-phosphate 1-phosphatidyltransferase (EC 2.7.8.5). Genes: GPPI024749 (A0A1B0BBE8), GPPI028218 (A0A1B0BFB2), GPPI033997 (A0A1B0BLK9), GPPI044325 (A0A1B0BYK2), GPPI050312 (A0A1B0C699), GPPI051499 (A0A1B0C7P3)
  a CDP-1,2-diacyl-sn-glycerol + sn-glycerol 3-phosphate = a 1,2-diacyl-sn-glycero-3-phospho-(1'-sn-glycero-3'-phosphate) + CMP + H(+) [RHEA:12593]

Pathway: phosphatidylglycerol biosynthesis (phospholipid metabolism) in Glossina palpalis gambiensis.
